Organism: Nitrosococcus wardiae. Proteins placed by automatic annotation (unreviewed entries).

Member: dTDP-4-dehydrorhamnose 3,5-epimerase (EC 5.1.3.13). Genes: rfbC (E3U44_08435, A0A4P7C0Y9)
  dTDP-4-dehydro-6-deoxy-alpha-D-glucose = dTDP-4-dehydro-beta-L-rhamnose [RHEA:16969]
Member: dTDP-4-dehydrorhamnose reductase (EC 1.1.1.133). Genes: rfbD (E3U44_08440, A0A4P7BWR3)
  dTDP-beta-L-rhamnose + NADP(+) = dTDP-4-dehydro-beta-L-rhamnose + NADPH + H(+) [RHEA:21796]

Pathway: dTDP-L-rhamnose biosynthesis (carbohydrate biosynthesis) in Nitrosococcus wardiae.
